Glycerolipid metabolism in Candidatus Pseudothioglobus singularis PS1
Subsystem of KBase model GCF_001281385.1, a genome-scale metabolic model of Candidatus Pseudothioglobus singularis PS1. It holds 3 reactions and 6 genes.
The model file names no subsystems; reactions are grouped by the subsystem or pathway that their identifiers have in BiGG, VMH, KEGG or MetaCyc, so a group may be only a fragment of its pathway.

- ATP + Glycerol ⇌ ADP + H+ + Glycerol-3-phosphate in the cytosol. ATP:glycerol 3-phosphotransferase (EC 2.7.1.30), encoded by W908_RS05130. KEGG R00847.
- NAD + Glycerol ⇌ NADH + H+ + D-Glyceraldehyde in the cytosol. Glycerol:NAD+ oxidoreductase (EC 1.1.1.-, 1.1.1.1, 1.1.1.21), encoded by W908_RS00485. KEGG R01036.
- H2O + NAD + D-Glyceraldehyde → NADH + 2 H+ + Glycerate in the cytosol. D-Glyceraldehyde:NAD+ oxidoreductase (EC 1.2.1.3), encoded by W908_RS00215 and W908_RS00500 and W908_RS03345 and W908_RS05325. KEGG R01752.